A KEGG organism pathway
Organism: Halorubrum ruber (Prokaryotes > Archaea > Methanobacteriota > Halorubrum)
Projected from a reference pathway through KEGG orthologs, so not all of it need apply to this organism.

Genes
* J7656_04195: preprotein translocase subunit SecD [K03072]
* J7656_04190: protein translocase subunit SecF [K03074]
* ftsY (J7656_08555): signal recognition particle-docking protein FtsY [K03110]
* J7656_13175: signal recognition particle protein Srp54 [K03106; EC 3.6.5.4]
* tatA (J7656_08370): twin-arginine translocase TatA/TatE family subunit [K03116]
* J7656_01785: twin-arginine translocase subunit TatC [K03118]
* J7656_01790: twin-arginine translocase subunit TatC [K03118]

This pathway is Bacterial secretion system - Halorubrum ruber.
KEGG pathway hss03070
Class: Environmental Information Processing > Membrane transport
